MapMan bin: RNA biosynthesis > transcriptional regulation > Homeobox  transcription factor superfamily > transcription factor (HD-ZIP IV)
Species: Fragaria vesca
Database: MapMan bin assignment (PLAZA 5.0)
Identifier: 15.5.3.3
Parent bin: RNA biosynthesis > transcriptional regulation > Homeobox  transcription factor superfamily

Genes assigned to this bin (12):
- FvH4_7g29130
- FvH4_1g27700
- FvH4_5g18090
- FvH4_7g13350
- FvH4_6g43300
- FvH4_3g02520
- FvH4_3g22020
- FvH4_5g22940
- FvH4_6g31780
- FvH4_3g22021
- FvH4_6g43390
- FvH4_2g20620
